A KEGG organism pathway
Organism: Chryseobacterium scophthalmum (Prokaryotes > Bacteria > Bacteroidota > Chryseobacterium)
Projected from a reference pathway through KEGG orthologs, so not all of it need apply to this organism.
Only part of this genome's gene assignments is listed here.

Reactions:
* 3-Oxoadipyl-CoA => Succinyl-CoA + Acetyl-CoA. Succinyl-CoA + Acetyl-CoA <=> CoA + 3-Oxoadipyl-CoA (R00829, EC 2.3.1.16, 2.3.1.174). Catalysed by acetyl-CoA acyltransferase: ACLB9Y_07895; 3-oxoadipyl-CoA thiolase: pcaF (ACLB9Y_01235).
* 3-Hydroxypimeloyl-CoA => 3-Oxopimeloyl-CoA. 3-Hydroxypimeloyl-CoA + NAD+ <=> 3-Oxopimeloyl-CoA + NADH + H+ (R05305, EC 1.1.1.35). Catalysed by 3-hydroxyacyl-CoA dehydrogenase: ACLB9Y_07885.
* 3-Oxopimeloyl-CoA => Glutaryl-CoA. 3-Oxopimeloyl-CoA + CoA <=> Glutaryl-CoA + Acetyl-CoA (R05586, EC 2.3.1.16). Catalysed by acetyl-CoA acyltransferase: ACLB9Y_07895.
* Glutaryl-CoA => Crotonoyl-CoA. Glutaryl-CoA + Electron-transferring flavoprotein <=> Crotonoyl-CoA + Reduced electron-transferring flavoprotein + CO2 (R02488, EC 1.3.8.6). Catalysed by glutaryl-CoA dehydrogenase: ACLB9Y_08175, ACLB9Y_18990.
* (S)-3-Hydroxybutanoyl-CoA => Acetoacetyl-CoA. (S)-3-Hydroxybutanoyl-CoA + NADP+ <=> Acetoacetyl-CoA + NADPH + H+ (R01976, EC 1.1.1.157). Catalysed by 3-hydroxybutyryl-CoA dehydrogenase: ACLB9Y_01215, ACLB9Y_10615.
* Acetoacetyl-CoA => Acetyl-CoA. 2 Acetyl-CoA <=> CoA + Acetoacetyl-CoA (R00238, EC 2.3.1.16, 2.3.1.9). Catalysed by acetyl-CoA C-acetyltransferase: ACLB9Y_06590; acetyl-CoA acyltransferase: ACLB9Y_07895.

Name of this pathway: Benzoate degradation - Chryseobacterium scophthalmum
KEGG pathway csco00362
Class: Metabolism > Xenobiotics biodegradation and metabolism
